# Purine metabolism - Solidesulfovibrio carbinolicus
KEGG pathway dcb00230
Organism: Solidesulfovibrio carbinolicus (Prokaryotes > Bacteria > Thermodesulfobacteriota > Solidesulfovibrio)
The steps and any description are KEGG's general ones. This genome's genes are matched to them by orthology.
Class: Metabolism > Nucleotide metabolism

De novo purine biosynthesis, PRPP + glutamine => IMP (module M00048, complete in this genome):
Step 1: 5-Phospho-alpha-D-ribose 1-diphosphate + L-Glutamine => 5-Phosphoribosylamine. 5-Phosphoribosylamine + Diphosphate + L-Glutamate <=> L-Glutamine + 5-Phospho-alpha-D-ribose 1-diphosphate + H2O (R01072, EC 2.4.2.14). Catalysed by amidophosphoribosyltransferase: C3Y92_10650.
Step 2: 5-Phosphoribosylamine => 5'-Phosphoribosylglycinamide. ATP + 5-Phosphoribosylamine + Glycine <=> ADP + Orthophosphate + 5'-Phosphoribosylglycinamide (R04144, EC 6.3.4.13). Catalysed by phosphoribosylamine---glycine ligase: C3Y92_07565.
Step 3: 5'-Phosphoribosylglycinamide => 5'-Phosphoribosyl-N-formylglycinamide. 10-Formyltetrahydrofolate + 5'-Phosphoribosylglycinamide <=> Tetrahydrofolate + 5'-Phosphoribosyl-N-formylglycinamide (R04325, EC 2.1.2.2). Catalysed by phosphoribosylglycinamide formyltransferase 1: C3Y92_01120. Alternatively: Formate + ATP + 5'-Phosphoribosylglycinamide <=> ADP + Orthophosphate + 5'-Phosphoribosyl-N-formylglycinamide (R06974, EC 6.3.1.21). Catalysed by phosphoribosylglycinamide formyltransferase 2: purT (C3Y92_03870).
Step 4: 5'-Phosphoribosyl-N-formylglycinamide => 2-(Formamido)-N1-(5'-phosphoribosyl)acetamidine. ATP + 5'-Phosphoribosyl-N-formylglycinamide + L-Glutamine + H2O <=> ADP + Orthophosphate + 2-(Formamido)-N1-(5'-phosphoribosyl)acetamidine + L-Glutamate (R04463, EC 6.3.5.3). Catalysed by phosphoribosylformylglycinamidine synthase subunit PurQ / glutaminase: C3Y92_11965; phosphoribosylformylglycinamidine synthase subunit PurSL: C3Y92_04060.
Step 5: 2-(Formamido)-N1-(5'-phosphoribosyl)acetamidine => Aminoimidazole ribotide. ATP + 2-(Formamido)-N1-(5'-phosphoribosyl)acetamidine <=> ADP + Orthophosphate + Aminoimidazole ribotide (R04208, EC 6.3.3.1). Catalysed by phosphoribosylformylglycinamidine cyclo-ligase: C3Y92_13870.
Step 6: Aminoimidazole ribotide => 5-Carboxyamino-1-(5-phospho-D-ribosyl)imidazole. ATP + Aminoimidazole ribotide + HCO3- <=> ADP + Orthophosphate + 5-Carboxyamino-1-(5-phospho-D-ribosyl)imidazole (R07404, EC 6.3.4.18). Catalysed by 5-(carboxyamino)imidazole ribonucleotide synthase: C3Y92_02385.
Step 7: 5-Carboxyamino-1-(5-phospho-D-ribosyl)imidazole <=> 1-(5-Phospho-D-ribosyl)-5-amino-4-imidazolecarboxylate (R07405, EC 5.4.99.18). Catalysed by 5-(carboxyamino)imidazole ribonucleotide mutase: purE (C3Y92_02390), purE (C3Y92_07560).
Step 8: 1-(5-Phospho-D-ribosyl)-5-amino-4-imidazolecarboxylate <=> 1-(5'-Phosphoribosyl)-5-amino-4-(N-succinocarboxamide)-imidazole. ATP + 1-(5-Phospho-D-ribosyl)-5-amino-4-imidazolecarboxylate + L-Aspartate <=> ADP + Orthophosphate + 1-(5'-Phosphoribosyl)-5-amino-4-(N-succinocarboxamide)-imidazole (R04591, EC 6.3.2.6). Catalysed by phosphoribosylaminoimidazole-succinocarboxamide synthase: C3Y92_10590.
Step 9: 1-(5'-Phosphoribosyl)-5-amino-4-(N-succinocarboxamide)-imidazole <=> 1-(5'-Phosphoribosyl)-5-amino-4-imidazolecarboxamide. 1-(5'-Phosphoribosyl)-5-amino-4-(N-succinocarboxamide)-imidazole <=> Fumarate + 1-(5'-Phosphoribosyl)-5-amino-4-imidazolecarboxamide (R04559, EC 4.3.2.2). Catalysed by adenylosuccinate lyase: C3Y92_19930.
Step 10: 1-(5'-Phosphoribosyl)-5-amino-4-imidazolecarboxamide => 1-(5'-Phosphoribosyl)-5-formamido-4-imidazolecarboxamide. 10-Formyltetrahydrofolate + 1-(5'-Phosphoribosyl)-5-amino-4-imidazolecarboxamide <=> Tetrahydrofolate + 1-(5'-Phosphoribosyl)-5-formamido-4-imidazolecarboxamide (R04560, EC 2.1.2.3). Catalysed by phosphoribosylaminoimidazolecarboxamide formyltransferase / IMP cyclohydrolase: C3Y92_18775, C3Y92_19350.
Step 11: 1-(5'-Phosphoribosyl)-5-formamido-4-imidazolecarboxamide <=> IMP. IMP + H2O <=> 1-(5'-Phosphoribosyl)-5-formamido-4-imidazolecarboxamide (R01127, EC 3.5.4.10). Catalysed by phosphoribosylaminoimidazolecarboxamide formyltransferase / IMP cyclohydrolase: C3Y92_18775, C3Y92_19350.

Guanine ribonucleotide biosynthesis, IMP => GDP,GTP (module M00050, complete in this genome):
Step 1: IMP => Xanthosine 5'-phosphate. IMP + NAD+ + H2O <=> Xanthosine 5'-phosphate + NADH + H+ (R01130, EC 1.1.1.205). Catalysed by IMP dehydrogenase: C3Y92_10775.
Step 2: Xanthosine 5'-phosphate => GMP. ATP + Xanthosine 5'-phosphate + Ammonia <=> AMP + Diphosphate + GMP (R01230, EC 6.3.5.2). Catalysed by GMP synthase (glutamine-hydrolysing): C3Y92_10770. Alternatively: ATP + Xanthosine 5'-phosphate + L-Glutamine + H2O <=> AMP + Diphosphate + GMP + L-Glutamate (R01231, EC 6.3.5.2). Catalysed by GMP synthase (glutamine-hydrolysing): C3Y92_10770.
Step 3: GMP <=> GDP. ATP + GMP <=> ADP + GDP (R00332, EC 2.7.4.8). Catalysed by guanylate kinase: C3Y92_05485.
Step 4: GDP <=> GTP. ATP + GDP <=> ADP + GTP (R00330, EC 2.7.4.6). Catalysed by nucleoside-diphosphate kinase: C3Y92_07725.

Adenine ribonucleotide biosynthesis, IMP => ADP,ATP (module M00049, complete in this genome):
Step 1: IMP => N6-(1,2-Dicarboxyethyl)-AMP. GTP + IMP + L-Aspartate <=> GDP + Orthophosphate + N6-(1,2-Dicarboxyethyl)-AMP (R01135, EC 6.3.4.4). Catalysed by adenylosuccinate synthase: C3Y92_18785.
Step 2: N6-(1,2-Dicarboxyethyl)-AMP => AMP. N6-(1,2-Dicarboxyethyl)-AMP <=> Fumarate + AMP (R01083, EC 4.3.2.2). Catalysed by adenylosuccinate lyase: C3Y92_19930.
Step 3: AMP <=> ADP. ATP + AMP <=> 2 ADP (R00127, EC 2.7.4.3). Catalysed by adenylate kinase: C3Y92_13380.
Step 4: ADP <=> ATP. ATP + NDP <=> ADP + Nucleoside triphosphate (R00331, EC 2.7.4.6). Catalysed by nucleoside-diphosphate kinase: C3Y92_07725.

Deoxyribonucleotide biosynthesis, ADP/GDP/CDP/UDP => dATP/dGTP/dCTP/dUTP (module M00053, partly present):
Step 1: ADP => dADP. dADP + Thioredoxin disulfide + H2O <=> Thioredoxin + ADP (R02017, EC 1.17.4.1). Catalysed by ribonucleoside-diphosphate reductase alpha chain: C3Y92_19175.
Step 2: dADP <=> dATP. ATP + dADP <=> ADP + dATP (R01137, EC 2.7.4.6). Catalysed by nucleoside-diphosphate kinase: C3Y92_07725.
Step 3: New starting compound: GDP => dGDP. dGDP + Thioredoxin disulfide + H2O <=> GDP + Thioredoxin (R02019, EC 1.17.4.1). Catalysed by ribonucleoside-diphosphate reductase alpha chain: C3Y92_19175.
Step 4: dGDP <=> dGTP. ATP + dGDP <=> ADP + dGTP (R01857, EC 2.7.4.6). Catalysed by nucleoside-diphosphate kinase: C3Y92_07725.
Step 5: New starting compound: CDP => dCDP. dCDP + Thioredoxin disulfide + H2O <=> Thioredoxin + CDP (R02024, EC 1.17.4.1). Catalysed by ribonucleoside-diphosphate reductase alpha chain: C3Y92_19175.
Step 6: dCDP => dCTP. ATP + dCDP <=> ADP + dCTP (R02326, EC 2.7.4.6). Catalysed by nucleoside-diphosphate kinase: C3Y92_07725.
Step 7: New starting compound: UDP => dUDP. dUDP + Thioredoxin disulfide + H2O <=> Thioredoxin + UDP (R02018, EC 1.17.4.1). Catalysed by ribonucleoside-diphosphate reductase alpha chain: C3Y92_19175.
Step 8: dUDP => dUTP. ATP + dUDP <=> ADP + dUTP (R02331, EC 2.7.4.6). Catalysed by nucleoside-diphosphate kinase: C3Y92_07725.

Adenine ribonucleotide degradation, AMP => Urate (module M00958, partly present):
Step 1: AMP => IMP. Reaction R00181. No gene is listed for this step.
Step 2: IMP => Inosine. IMP + H2O <=> Inosine + Orthophosphate (R01126, EC 3.1.3.5). Catalysed by 5'/3'-nucleotidase: surE (C3Y92_02765); 5'-nucleotidase / UDP-sugar diphosphatase: C3Y92_01290.
Step 3: From the substrate of step 1: AMP => Adenosine. AMP + H2O <=> Adenosine + Orthophosphate (R00183, EC 3.1.3.5). Catalysed by 5'/3'-nucleotidase: surE; 5'-nucleotidase / UDP-sugar diphosphatase: C3Y92_01290.
Step 4: Adenosine => Inosine. Adenosine + H2O <=> Inosine + Ammonia (R01560, EC 3.5.4.4). Catalysed by purine-nucleoside/S-methyl-5'-thioadenosine phosphorylase / adenosine deaminase: C3Y92_11190.
Step 5: Inosine <=> Hypoxanthine. Inosine + Orthophosphate <=> Hypoxanthine + alpha-D-Ribose 1-phosphate (R01863, EC 2.4.2.1). Catalysed by purine-nucleoside phosphorylase: C3Y92_14730; purine-nucleoside/S-methyl-5'-thioadenosine phosphorylase / adenosine deaminase: C3Y92_11190.
Step 6: Hypoxanthine => Xanthine. Reaction R01768 or R01769. No gene is listed for this step.
Step 7: Xanthine => Urate. Reaction R02103 or R02107. No gene is listed for this step.

Guanine ribonucleotide degradation, GMP => Urate (module M00959, partly present):
Step 1: GMP => Guanosine. GMP + H2O <=> Guanosine + Orthophosphate (R01227, EC 3.1.3.5). Catalysed by 5'/3'-nucleotidase: surE; 5'-nucleotidase / UDP-sugar diphosphatase: C3Y92_01290.
Step 2: Guanosine <=> Guanine. Guanosine + Orthophosphate <=> Guanine + alpha-D-Ribose 1-phosphate (R02147, EC 2.4.2.1). Catalysed by purine-nucleoside phosphorylase: C3Y92_14730; purine-nucleoside/S-methyl-5'-thioadenosine phosphorylase / adenosine deaminase: C3Y92_11190.
Step 3: Guanine => Xanthine. Reaction R01676. No gene is listed for this step.
Step 4: Xanthine => Urate. Reaction R02103 or R02107. No gene is listed for this step.

Further reactions:
D-Ribose 5-phosphate => 5-Phospho-alpha-D-ribose 1-diphosphate. ATP + D-Ribose 5-phosphate <=> AMP + 5-Phospho-alpha-D-ribose 1-diphosphate (R01049, EC 2.7.6.1). Catalysed by ribose-phosphate pyrophosphokinase: C3Y92_07060.
1-(5'-Phosphoribosyl)-5-amino-4-imidazolecarboxamide <=> 5-Amino-4-imidazolecarboxyamide. 1-(5'-Phosphoribosyl)-5-amino-4-imidazolecarboxamide + Diphosphate <=> 5-Amino-4-imidazolecarboxyamide + 5-Phospho-alpha-D-ribose 1-diphosphate (R04378, EC 2.4.2.7). Catalysed by adenine phosphoribosyltransferase: C3Y92_12005.
Adenine => Hypoxanthine. Adenine + H2O <=> Hypoxanthine + Ammonia (R01244, EC 3.5.4.2). Catalysed by adenine deaminase: ade (C3Y92_10545).
Hypoxanthine => IMP. IMP + Diphosphate <=> Hypoxanthine + 5-Phospho-alpha-D-ribose 1-diphosphate (R01132, EC 2.4.2.8). Catalysed by hypoxanthine phosphoribosyltransferase: hpt (C3Y92_10135).
Adenine <=> Deoxyadenosine. Deoxyadenosine + Orthophosphate <=> Adenine + 2-Deoxy-D-ribose 1-phosphate (R02557, EC 2.4.2.1). Catalysed by purine-nucleoside phosphorylase: C3Y92_14730.
dAMP <=> dADP. ATP + dAMP <=> ADP + dADP (R01547, EC 2.7.4.3). Catalysed by adenylate kinase: C3Y92_13380.
dAMP <=> Deoxyadenosine. dAMP + H2O <=> Deoxyadenosine + Orthophosphate (R02088, EC 3.1.3.5). Catalysed by 5'/3'-nucleotidase: surE; 5'-nucleotidase / UDP-sugar diphosphatase: C3Y92_01290.
Deoxyinosine <=> Hypoxanthine. Deoxyinosine + Orthophosphate <=> Hypoxanthine + 2-Deoxy-D-ribose 1-phosphate (R02748, EC 2.4.2.1). Catalysed by purine-nucleoside phosphorylase: C3Y92_14730.
AMP <=> Adenine. AMP + Diphosphate <=> Adenine + 5-Phospho-alpha-D-ribose 1-diphosphate (R00190, EC 2.4.2.7). Catalysed by adenine phosphoribosyltransferase: C3Y92_12005.
Adenosine <=> AMP. ATP + Adenosine <=> ADP + AMP (R00185, EC 2.7.1.20). Catalysed by adenosine kinase: C3Y92_08735.
Adenosine <=> Adenine. Adenosine + Orthophosphate <=> Adenine + alpha-D-Ribose 1-phosphate (R01561, EC 2.4.2.1). Catalysed by purine-nucleoside phosphorylase: C3Y92_14730; purine-nucleoside/S-methyl-5'-thioadenosine phosphorylase / adenosine deaminase: C3Y92_11190.
Xanthine => Xanthosine 5'-phosphate. Xanthosine 5'-phosphate + Diphosphate <=> Xanthine + 5-Phospho-alpha-D-ribose 1-diphosphate (R02142, EC 2.4.2.8). Catalysed by hypoxanthine phosphoribosyltransferase: hpt.
Xanthosine 5'-phosphate => Xanthosine. Xanthosine 5'-phosphate + H2O <=> Xanthosine + Orthophosphate (R02719, EC 3.1.3.5). Catalysed by 5'/3'-nucleotidase: surE; 5'-nucleotidase / UDP-sugar diphosphatase: C3Y92_01290.
Xanthosine <=> Xanthine. Xanthosine + Orthophosphate <=> Xanthine + alpha-D-Ribose 1-phosphate (R02297, EC 2.4.2.1). Catalysed by purine-nucleoside phosphorylase: C3Y92_14730.
ADP => P1,P4-Bis(5'-adenosyl)tetraphosphate. ADP + ATP <=> Orthophosphate + P1,P4-Bis(5'-adenosyl)tetraphosphate (R00126, EC 2.7.7.53). Catalysed by ATP adenylyltransferase: C3Y92_10215.
ATP => AMP. ATP + H2O <=> AMP + Diphosphate (R00087, EC 3.6.1.9). Catalysed by nucleoside triphosphate diphosphatase: C3Y92_17625.
ATP => 3',5'-Cyclic AMP. ATP <=> 3',5'-Cyclic AMP + Diphosphate (R00089, EC 4.6.1.1). Catalysed by adenylate cyclase: C3Y92_02570, C3Y92_08050; adenylate cyclase, class 1: C3Y92_11700; adenylate cyclase, class 2: C3Y92_11435, C3Y92_14050.
ATP => dATP. ATP + Formate <=> dATP + CO2 + H2O (R11634, EC 1.1.98.6). Catalysed by ribonucleoside-triphosphate reductase (formate): C3Y92_01000, C3Y92_19210.
Guanine => GMP. GMP + Diphosphate <=> Guanine + 5-Phospho-alpha-D-ribose 1-diphosphate (R01229, EC 2.4.2.8). Catalysed by hypoxanthine phosphoribosyltransferase: hpt.
dGTP => dGMP. dGTP + H2O <=> dGMP + Diphosphate (R01855, EC 3.6.1.-). Catalysed by XTP/dITP diphosphohydrolase: C3Y92_01530.
dGMP <=> Deoxyguanosine. dGMP + H2O <=> Deoxyguanosine + Orthophosphate (R01968, EC 3.1.3.5). Catalysed by 5'/3'-nucleotidase: surE; 5'-nucleotidase / UDP-sugar diphosphatase: C3Y92_01290.
dGMP <=> dGDP. ATP + dGMP <=> ADP + dGDP (R02090, EC 2.7.4.8). Catalysed by guanylate kinase: C3Y92_05485.
N6-Succino-2-amino-2'-deoxyadenylate => dZMP. N6-Succino-2-amino-2'-deoxyadenylate <=> dZMP + Fumarate (R12851, EC 4.3.2.2). Catalysed by adenylosuccinate lyase: C3Y92_19930.
dZMP => dZDP. dZMP + ATP <=> dZDP + ADP (R12852, EC 2.7.4.8). Catalysed by guanylate kinase: C3Y92_05485.
dZDP => dZTP. dZDP + ATP <=> dZTP + ADP (R12853, EC 2.7.4.6). Catalysed by nucleoside-diphosphate kinase: C3Y92_07725.
Deoxyguanosine <=> Guanine. Deoxyguanosine + Orthophosphate <=> Guanine + 2-Deoxy-D-ribose 1-phosphate (R01969, EC 2.4.2.1). Catalysed by purine-nucleoside phosphorylase: C3Y92_14730.
GTP => GMP. GTP + H2O <=> GMP + Diphosphate (R00426, EC 3.6.1.9). Catalysed by nucleoside triphosphate diphosphatase: C3Y92_17625.
GTP => Guanosine 3'-diphosphate 5'-triphosphate. ATP + GTP <=> AMP + Guanosine 3'-diphosphate 5'-triphosphate (R00429, EC 2.7.6.5). Catalysed by GTP diphosphokinase / guanosine-3',5'-bis(diphosphate) 3'-diphosphatase: C3Y92_03995.
Guanosine 3',5'-bis(diphosphate) <=> GDP. Guanosine 3',5'-bis(diphosphate) + H2O <=> GDP + Diphosphate (R00336, EC 3.1.7.2). Catalysed by GTP diphosphokinase / guanosine-3',5'-bis(diphosphate) 3'-diphosphatase: C3Y92_03995.
GTP => 3',5'-Cyclic GMP. GTP <=> 3',5'-Cyclic GMP + Diphosphate (R00434, EC 4.6.1.1). Catalysed by adenylate cyclase: C3Y92_02570, C3Y92_08050; adenylate cyclase, class 1: C3Y92_11700; adenylate cyclase, class 2: C3Y92_11435, C3Y92_14050.
GTP => dGTP. GTP + Formate <=> dGTP + CO2 + H2O (R11633, EC 1.1.98.6). Catalysed by ribonucleoside-triphosphate reductase (formate): C3Y92_01000, C3Y92_19210.
IDP <=> ITP. ATP + IDP <=> ADP + ITP (R00722, EC 2.7.4.6). Catalysed by nucleoside-diphosphate kinase: C3Y92_07725.
ITP => IMP. ITP + H2O <=> IMP + Diphosphate (R00720, EC 3.6.1.66). Catalysed by XTP/dITP diphosphohydrolase: C3Y92_01530; nucleoside triphosphate diphosphatase: C3Y92_17625.
alpha-D-Ribose 1-phosphate <=> D-Ribose 5-phosphate (R01057, EC 5.4.2.2). Catalysed by phosphoglucomutase: C3Y92_11715; phosphomannomutase / phosphoglucomutase: C3Y92_12555.
XTP => Xanthosine 5'-phosphate. XTP + H2O <=> Xanthosine 5'-phosphate + Diphosphate (R02720, EC 3.6.1.66). Catalysed by XTP/dITP diphosphohydrolase: C3Y92_01530.
dIDP <=> dITP. ATP + dIDP <=> ADP + dITP (R03530, EC 2.7.4.6). Catalysed by nucleoside-diphosphate kinase: C3Y92_07725.
dITP => 2'-Deoxyinosine 5'-phosphate. dITP + H2O <=> 2'-Deoxyinosine 5'-phosphate + Diphosphate (R03531, EC 3.6.1.66). Catalysed by XTP/dITP diphosphohydrolase: C3Y92_01530.
2',3'-Cyclic AMP => 3'-AMP. 2',3'-Cyclic AMP + H2O <=> 3'-AMP (R03537, EC 3.1.4.16). Catalysed by 2',3'-cyclic-nucleotide 2'-phosphodiesterase: C3Y92_17965.
3'-AMP => Adenosine. 3'-AMP + H2O <=> Adenosine + Orthophosphate (R01562, EC 3.1.3.6). Catalysed by 5'/3'-nucleotidase: surE.
2',3'-Cyclic GMP => Guanosine 3'-phosphate. 2',3'-Cyclic GMP + H2O <=> Guanosine 3'-phosphate (R05135, EC 3.1.4.16). Catalysed by 2',3'-cyclic-nucleotide 2'-phosphodiesterase: C3Y92_17965.
Guanosine 3'-phosphate => Guanosine. Guanosine 3'-phosphate + H2O <=> Guanosine + Orthophosphate (R02148, EC 3.1.3.6). Catalysed by 5'/3'-nucleotidase: surE.
Sulfate => Adenylyl sulfate. ATP + Sulfate <=> Diphosphate + Adenylyl sulfate (R00529, EC 2.7.7.4). Catalysed by sulfate adenylyltransferase: sat (C3Y92_02925), cysC (C3Y92_18990).
Adenylyl sulfate => 3'-Phosphoadenylyl sulfate. ATP + Adenylyl sulfate <=> ADP + 3'-Phosphoadenylyl sulfate (R00509, EC 2.7.1.25). Catalysed by adenylylsulfate kinase: C3Y92_07835.
Adenylyl sulfate => P1,P4-Bis(5'-adenosyl)tetraphosphate. Adenylyl sulfate + ATP <=> Sulfate + P1,P4-Bis(5'-adenosyl)tetraphosphate (R01618, EC 2.7.7.53). Catalysed by ATP adenylyltransferase: C3Y92_10215.

Modules complete in this genome:
De novo purine biosynthesis, PRPP + glutamine => IMP (M00048)
Adenine ribonucleotide biosynthesis, IMP => ADP,ATP (M00049)
Guanine ribonucleotide biosynthesis, IMP => GDP,GTP (M00050)
PRPP biosynthesis, ribose-5P => PRPP (M00005)
